# Valine, leucine and isoleucine biosynthesis - Homoserinibacter sp. YIM 151385
KEGG pathway hom00290
Organism: Homoserinibacter sp. YIM 151385 (Prokaryotes > Bacteria > Actinomycetota > Homoserinibacter)
The steps and any description are KEGG's general ones. This genome's genes are matched to them by orthology.
Class: Metabolism > Amino acid metabolism

Valine/isoleucine biosynthesis, pyruvate => valine / 2-oxobutanoate => isoleucine (module M00019, complete in this genome)
Step 1: Pyruvate => (S)-2-Acetolactate. (S)-2-Acetolactate + CO2 <=> 2 Pyruvate (R00226, EC 2.2.1.6). Catalysed by acetolactate synthase I/II/III large subunit: OF852_06825, OF852_07850; acetolactate synthase I/III small subunit: ilvN (OF852_06820).
Step 2: (S)-2-Acetolactate <=> 3-Hydroxy-3-methyl-2-oxobutanoic acid (R05071, EC 1.1.1.86). Catalysed by ketol-acid reductoisomerase: ilvC (OF852_06815).
Step 3: 3-Hydroxy-3-methyl-2-oxobutanoic acid <=> (R)-2,3-Dihydroxy-3-methylbutanoate. (R)-2,3-Dihydroxy-3-methylbutanoate + NADP+ <=> 3-Hydroxy-3-methyl-2-oxobutanoic acid + NADPH + H+ (R04440, EC 1.1.1.86). Catalysed by ketol-acid reductoisomerase: ilvC.
* Alternative to steps 2-3: (S)-2-Acetolactate => (R)-2,3-Dihydroxy-3-methylbutanoate. (R)-2,3-Dihydroxy-3-methylbutanoate + NADP+ <=> (S)-2-Acetolactate + NADPH + H+ (R04439, EC 1.1.1.86). Catalysed by ketol-acid reductoisomerase: ilvC.
Step 4: (R)-2,3-Dihydroxy-3-methylbutanoate => 3-Methyl-2-oxobutanoic acid. (R)-2,3-Dihydroxy-3-methylbutanoate <=> 3-Methyl-2-oxobutanoic acid + H2O (R04441, EC 4.2.1.9). Catalysed by dihydroxy-acid dehydratase: ilvD (OF852_06830).
Step 5: 3-Methyl-2-oxobutanoic acid => L-Valine. L-Valine + 2-Oxoglutarate <=> 3-Methyl-2-oxobutanoic acid + L-Glutamate (R01214, EC 2.6.1.42). Catalysed by branched-chain amino acid aminotransferase: OF852_06755.
Step 6: New starting compound: 2-Oxobutanoate => (S)-2-Aceto-2-hydroxybutanoate. Pyruvate + 2-Oxobutanoate <=> (S)-2-Aceto-2-hydroxybutanoate + CO2 (R08648, EC 2.2.1.6). Catalysed by acetolactate synthase I/II/III large subunit: OF852_06825, OF852_07850; acetolactate synthase I/III small subunit: ilvN.
Step 7: (S)-2-Aceto-2-hydroxybutanoate <=> (R)-3-Hydroxy-3-methyl-2-oxopentanoate (R05069, EC 1.1.1.86). Catalysed by ketol-acid reductoisomerase: ilvC.
Step 8: (R)-3-Hydroxy-3-methyl-2-oxopentanoate <=> (R)-2,3-Dihydroxy-3-methylpentanoate. (R)-2,3-Dihydroxy-3-methylpentanoate + NADP+ <=> (R)-3-Hydroxy-3-methyl-2-oxopentanoate + NADPH + H+ (R05068, EC 1.1.1.86). Catalysed by ketol-acid reductoisomerase: ilvC.
Step 9: (R)-2,3-Dihydroxy-3-methylpentanoate => (S)-3-Methyl-2-oxopentanoic acid. (R)-2,3-Dihydroxy-3-methylpentanoate <=> (S)-3-Methyl-2-oxopentanoic acid + H2O (R05070, EC 4.2.1.9). Catalysed by dihydroxy-acid dehydratase: ilvD.
Step 10: (S)-3-Methyl-2-oxopentanoic acid => L-Isoleucine. L-Isoleucine + 2-Oxoglutarate <=> (S)-3-Methyl-2-oxopentanoic acid + L-Glutamate (R02199, EC 2.6.1.42). Catalysed by branched-chain amino acid aminotransferase: OF852_06755.

Leucine biosynthesis, 2-oxoisovalerate => 2-oxoisocaproate (module M00432, complete in this genome)
Step 1: 3-Methyl-2-oxobutanoic acid + Acetyl-CoA => alpha-Isopropylmalate. alpha-Isopropylmalate + CoA <=> Acetyl-CoA + 3-Methyl-2-oxobutanoic acid + H2O (R01213, EC 2.3.3.13). Catalysed by 2-isopropylmalate synthase: leuA (OF852_02150).
Step 2: alpha-Isopropylmalate <=> (2R,3S)-3-Isopropylmalate. alpha-Isopropylmalate <=> 2-Isopropylmaleate + H2O (R03968, EC 4.2.1.33). Catalysed by 3-isopropylmalate/(R)-2-methylmalate dehydratase large subunit: leuC (OF852_06525), leuC (OF852_08055); 3-isopropylmalate/(R)-2-methylmalate dehydratase small subunit: leuD (OF852_06520), leuD (OF852_08060). Then: (2R,3S)-3-Isopropylmalate <=> 2-Isopropylmaleate + H2O (R04001, EC 4.2.1.33). Catalysed by 3-isopropylmalate/(R)-2-methylmalate dehydratase large subunit: leuC; 3-isopropylmalate/(R)-2-methylmalate dehydratase small subunit: leuD.
Step 3: (2R,3S)-3-Isopropylmalate => 4-Methyl-2-oxopentanoate. (2R,3S)-3-Isopropylmalate + NAD+ <=> (2S)-2-Isopropyl-3-oxosuccinate + NADH + H+ (R04426, EC 1.1.1.85). Catalysed by 3-isopropylmalate dehydrogenase: OF852_06760, OF852_09150. Then: 4-Methyl-2-oxopentanoate + CO2 <=> (2S)-2-Isopropyl-3-oxosuccinate (R01652). Non-enzymatic.

Isoleucine biosynthesis, pyruvate => 2-oxobutanoate (module M00535, partly present)
Step 1: Pyruvate => (R)-2-Methylmalate. Reaction R07399. No gene is listed for this step.
Step 2: (R)-2-Methylmalate => 2-Methylmaleate. (R)-2-Methylmalate <=> 2-Methylmaleate + H2O (R03896, EC 4.2.1.35). Catalysed by 3-isopropylmalate/(R)-2-methylmalate dehydratase large subunit: leuC; 3-isopropylmalate/(R)-2-methylmalate dehydratase small subunit: leuD.
Step 3: 2-Methylmaleate => D-erythro-3-Methylmalate. 2-Methylmaleate + H2O <=> D-erythro-3-Methylmalate (R03898, EC 4.2.1.35). Catalysed by 3-isopropylmalate/(R)-2-methylmalate dehydratase large subunit: leuC; 3-isopropylmalate/(R)-2-methylmalate dehydratase small subunit: leuD.
Step 4: D-erythro-3-Methylmalate => 2-Oxobutanoate. 2-Oxobutanoate + CO2 + NADH + H+ <=> D-erythro-3-Methylmalate + NAD+ (R00994, EC 1.1.1.85). Catalysed by 3-isopropylmalate dehydrogenase: OF852_06760, OF852_09150.

Further reactions
* L-Threonine => 2-Oxobutanoate. L-Threonine <=> 2-Oxobutanoate + Ammonia (R00996, EC 4.3.1.19). Catalysed by threonine dehydratase: ilvA (OF852_00310).
* 3-Methyl-2-oxobutanoic acid => L-Valine. L-Valine + H2O + NAD+ <=> 3-Methyl-2-oxobutanoic acid + Ammonia + NADH + H+ (R01434, EC 1.4.1.9). Catalysed by leucine dehydrogenase: OF852_13395.
* (S)-3-Methyl-2-oxopentanoic acid => L-Isoleucine. L-Isoleucine + NAD+ + H2O <=> (S)-3-Methyl-2-oxopentanoic acid + Ammonia + NADH + H+ (R02196, EC 1.4.1.9). Catalysed by leucine dehydrogenase: OF852_13395.
* L-Leucine <=> 4-Methyl-2-oxopentanoate. L-Leucine + H2O + NAD+ <=> 4-Methyl-2-oxopentanoate + Ammonia + NADH + H+ (R01088, EC 1.4.1.9). Catalysed by leucine dehydrogenase: OF852_13395.
* L-Leucine <=> 4-Methyl-2-oxopentanoate. L-Leucine + 2-Oxoglutarate <=> 4-Methyl-2-oxopentanoate + L-Glutamate (R01090, EC 2.6.1.42). Catalysed by branched-chain amino acid aminotransferase: OF852_06755.

Compounds on the reference map, across all species
Pyruvate; Acetyl-CoA; 2-Oxobutanoate; L-Leucine; 3-Methyl-2-oxobutanoic acid; L-Valine; L-Threonine; 4-Methyl-2-oxopentanoate; L-Isoleucine; (S)-3-Methyl-2-oxopentanoic acid; 2-Methylmaleate; alpha-Isopropylmalate; (R)-2-Methylmalate; 2-Isopropylmaleate; 3-Hydroxy-3-methyl-2-oxobutanoic acid; (2S)-2-Isopropyl-3-oxosuccinate; (R)-2,3-Dihydroxy-3-methylbutanoate; (2R,3S)-3-Isopropylmalate; (S)-2-Aceto-2-hydroxybutanoate; (R)-2,3-Dihydroxy-3-methylpentanoate; (S)-2-Acetolactate; D-erythro-3-Methylmalate; (R)-3-Hydroxy-3-methyl-2-oxopentanoate

Modules complete in this genome
* Valine/isoleucine biosynthesis, pyruvate => valine / 2-oxobutanoate => isoleucine (M00019)
* Isoleucine biosynthesis, threonine => 2-oxobutanoate => isoleucine (M00570)
* Leucine biosynthesis, 2-oxoisovalerate => 2-oxoisocaproate (M00432)

Related pathways
* Glycine, serine and threonine metabolism; Valine, leucine and isoleucine degradation; Pyruvate metabolism
